Organism: Lonicera japonica
Source: MapMan bin assignment (PLAZA 5.0)

Endoplasmic reticulum (12):
Lj1A1170T29 Lj1A192G36 Lj1A784T46 Lj1C805G10 Lj1C914T5 Lj4A631T32 Lj5A337G17 Lj5C58T13 Lj7C291G3 Lj7C343G9 Lj8A130T58 Lj9C217G8

Chloroplast (7):
Lj2A1074G31, Lj2A487G56, Lj2A933T26, Lj2P933T24, Lj4A227T48, Lj4A797T62, Lj9A358T46

Mitochondrion (2):
Lj3C844G3, Lj5A217G90

Apoplast (2):
Lj3A875T61, Lj6C749G7

MapMan bin: Protein modification > cysteine disulfide formation
Identifier: 18.12
Parent bin: Protein modification
Child terms with annotated genes: Protein modification > cysteine disulfide formation > endoplasmic reticulum (12); Protein modification > cysteine disulfide formation > chloroplast (7); Protein modification > cysteine disulfide formation > mitochondrion (2); Protein modification > cysteine disulfide formation > apoplast (2)
